Organism: Caldibacillus thermoamylovorans SSBM, genome GCF_003096215.1 (Bacilli); 2 of 2 orthologous groups of one pathway present.

- AdhE, Succinate-semialdehyde dehydrogenase (COG1012; EC 1.2.1.16): CQJ30_RS03620 (WP_041848128.1, 472 aa), CQJ30_RS03940 (WP_041845863.1, 486 aa), CQJ30_RS06910 (WP_034769244.1, 494 aa), CQJ30_RS07275 (WP_034769376.1, 497 aa), CQJ30_RS09330 (WP_041845150.1, 507 aa), CQJ30_RS12905 (WP_108898348.1, 868 aa), CQJ30_RS14420 (WP_108898508.1, 496 aa), CQJ30_RS17115 (WP_108898815.1, 515 aa)
- PutA, Proline dehydrogenase (COG0506; EC 1.5.5.2): CQJ30_RS17120 (WP_108898816.1, 334 aa)

Pathway or system: Proline degradation.
